Flagellar assembly - Burkholderia sola
KEGG pathway bsoa02040
Organism: Burkholderia sola (Prokaryotes > Bacteria > Betaproteobacteria > Burkholderia)
The steps and any description are KEGG's general ones. This genome's genes are matched to them by orthology.
Only part of this genome's gene assignments is listed here.
Class: Cellular Processes > Cell motility

[Genes]
  flgB (ACVQKU_15770): flagellar basal-body rod protein FlgB [K02387]
  flgC (ACVQKU_15765): flagellar basal-body rod protein FlgC [K02388]
  flgH (ACVQKU_15740): flagellar L-ring protein FlgH [K02393]
  flhA (ACVQKU_01185): flagellar biosynthesis protein FlhA [K02400]
  flhB (ACVQKU_01180): flagellar biosynthesis protein FlhB [K02401]
  fliE (ACVQKU_15960): flagellar hook-basal body complex protein FliE [K02408]
  fliI (ACVQKU_15980): flagellum-specific ATP synthase [K02412; EC 7.4.2.8]
  fliM (ACVQKU_00295): flagellar motor switch protein FliM [K02416]
  fliP (ACVQKU_00280): flagellar biosynthesis protein FliP [K02419]
  motA (ACVQKU_01105): chemotaxis protein MotA [K02556]
  rpoD (ACVQKU_28445): RNA polymerase primary sigma factor [K03086]
